Transport, extracellular in Lactobacillus siliginis DSM 22696 (part 1 of 2)
Subsystem of AGORA2 Lactobacillus siliginis DSM 22696, a genome-scale metabolic model of Lactobacillus siliginis DSM 22696, version 2.01. It holds 125 reactions and 80 genes.
Reactions are grouped by the subsystem they have in other AGORA2 strains.

1. Acetaldehyde Reversible Transport
   Acetaldehyde [extracellular] ⇌ Acetaldehyde [cytoplasm]

2. N-acetylglucosamine transport via proton symport irreversible
   N-acetyl-D-glucosamine [extracellular] + H+ [extracellular] → N-acetyl-D-glucosamine [cytoplasm] + H+ [cytoplasm]

3. N-Acetyl-D-glucosamine transport via PEP:Pyr PTS, EC 2.7.1.69
   N-acetyl-D-glucosamine [extracellular] + Phosphoenolpyruvate [cytoplasm] → N-acetyl-D-glucosamine 6-phosphate(2-) [cytoplasm] + Pyruvate [cytoplasm]
   Genes: Lactobacillus_siliginis_DSM_22696__.RAST.CDS.295 and Lactobacillus_siliginis_DSM_22696__.RAST.CDS.1401 and unknown gene and Lactobacillus_siliginis_DSM_22696__.RAST.CDS.1401

4. acetate transporter
   Acetate [extracellular] ⇌ Acetate [cytoplasm]

5. 2-oxoglutarate reversible transport via symport
   2-Oxoglutarate [extracellular] + H+ [extracellular] ⇌ 2-Oxoglutarate [cytoplasm] + H+ [cytoplasm]
   Genes: Lactobacillus_siliginis_DSM_22696__.RAST.CDS.169

6. L-alanyl-L-aspartate transport via ABC system
   L-alanyl-L-aspartate [extracellular] + ATP [cytoplasm] + H2O [cytoplasm] → ADP [cytoplasm] + L-alanyl-L-aspartate [cytoplasm] + H+ [cytoplasm] + phosphate [cytoplasm]
   Genes: Lactobacillus_siliginis_DSM_22696__.RAST.CDS.1344 or Lactobacillus_siliginis_DSM_22696__.RAST.CDS.1353 or Lactobacillus_siliginis_DSM_22696__.RAST.CDS.1346 or Lactobacillus_siliginis_DSM_22696__.RAST.CDS.1351 or Lactobacillus_siliginis_DSM_22696__.RAST.CDS.1354 or Lactobacillus_siliginis_DSM_22696__.RAST.CDS.1345 or Lactobacillus_siliginis_DSM_22696__.RAST.CDS.1048 or Lactobacillus_siliginis_DSM_22696__.RAST.CDS.1047 or Lactobacillus_siliginis_DSM_22696__.RAST.CDS.1372 or Lactobacillus_siliginis_DSM_22696__.RAST.CDS.1350 or Lactobacillus_siliginis_DSM_22696__.RAST.CDS.196 or Lactobacillus_siliginis_DSM_22696__.RAST.CDS.1348

7. L-alanyl-L-glutamine transport via ABC system
   L-alanyl-L-glutamine [extracellular] + ATP [cytoplasm] + H2O [cytoplasm] → ADP [cytoplasm] + L-alanyl-L-glutamine [cytoplasm] + H+ [cytoplasm] + phosphate [cytoplasm]
   Genes: Lactobacillus_siliginis_DSM_22696__.RAST.CDS.1353 or Lactobacillus_siliginis_DSM_22696__.RAST.CDS.1344 or Lactobacillus_siliginis_DSM_22696__.RAST.CDS.1351 or Lactobacillus_siliginis_DSM_22696__.RAST.CDS.1346 or Lactobacillus_siliginis_DSM_22696__.RAST.CDS.1354 or Lactobacillus_siliginis_DSM_22696__.RAST.CDS.1345 or Lactobacillus_siliginis_DSM_22696__.RAST.CDS.1048 or Lactobacillus_siliginis_DSM_22696__.RAST.CDS.1047 or Lactobacillus_siliginis_DSM_22696__.RAST.CDS.1372 or Lactobacillus_siliginis_DSM_22696__.RAST.CDS.1350 or Lactobacillus_siliginis_DSM_22696__.RAST.CDS.196 or Lactobacillus_siliginis_DSM_22696__.RAST.CDS.1348

8. L-alanyl-L-glutamate transport via ABC system
   L-alanyl-L-glutamate [extracellular] + ATP [cytoplasm] + H2O [cytoplasm] → ADP [cytoplasm] + L-alanyl-L-glutamate [cytoplasm] + H+ [cytoplasm] + phosphate [cytoplasm]
   Genes: Lactobacillus_siliginis_DSM_22696__.RAST.CDS.1344 or Lactobacillus_siliginis_DSM_22696__.RAST.CDS.1353 or Lactobacillus_siliginis_DSM_22696__.RAST.CDS.1346 or Lactobacillus_siliginis_DSM_22696__.RAST.CDS.1351 or Lactobacillus_siliginis_DSM_22696__.RAST.CDS.1345 or Lactobacillus_siliginis_DSM_22696__.RAST.CDS.1354 or Lactobacillus_siliginis_DSM_22696__.RAST.CDS.1348 or Lactobacillus_siliginis_DSM_22696__.RAST.CDS.196 or Lactobacillus_siliginis_DSM_22696__.RAST.CDS.1350 or Lactobacillus_siliginis_DSM_22696__.RAST.CDS.1372 or Lactobacillus_siliginis_DSM_22696__.RAST.CDS.1047 or Lactobacillus_siliginis_DSM_22696__.RAST.CDS.1048

9. L-alanylglycine transport via ABC system
   L-alanylglycine [extracellular] + ATP [cytoplasm] + H2O [cytoplasm] → ADP [cytoplasm] + L-alanylglycine [cytoplasm] + H+ [cytoplasm] + phosphate [cytoplasm]
   Genes: Lactobacillus_siliginis_DSM_22696__.RAST.CDS.1353 or Lactobacillus_siliginis_DSM_22696__.RAST.CDS.1344 or Lactobacillus_siliginis_DSM_22696__.RAST.CDS.1346 or Lactobacillus_siliginis_DSM_22696__.RAST.CDS.1351 or Lactobacillus_siliginis_DSM_22696__.RAST.CDS.1345 or Lactobacillus_siliginis_DSM_22696__.RAST.CDS.1354 or Lactobacillus_siliginis_DSM_22696__.RAST.CDS.1348 or Lactobacillus_siliginis_DSM_22696__.RAST.CDS.196 or Lactobacillus_siliginis_DSM_22696__.RAST.CDS.1350 or Lactobacillus_siliginis_DSM_22696__.RAST.CDS.1372 or Lactobacillus_siliginis_DSM_22696__.RAST.CDS.1048 or Lactobacillus_siliginis_DSM_22696__.RAST.CDS.1047

10. L-alanyl-L-histidine transport via ABC system
   L-alanyl-L-histidine [extracellular] + ATP [cytoplasm] + H2O [cytoplasm] → ADP [cytoplasm] + L-alanyl-L-histidine [cytoplasm] + H+ [cytoplasm] + phosphate [cytoplasm]
   Genes: Lactobacillus_siliginis_DSM_22696__.RAST.CDS.1344 or Lactobacillus_siliginis_DSM_22696__.RAST.CDS.1353 or Lactobacillus_siliginis_DSM_22696__.RAST.CDS.1346 or Lactobacillus_siliginis_DSM_22696__.RAST.CDS.1351 or Lactobacillus_siliginis_DSM_22696__.RAST.CDS.1354 or Lactobacillus_siliginis_DSM_22696__.RAST.CDS.1345 or Lactobacillus_siliginis_DSM_22696__.RAST.CDS.1048 or Lactobacillus_siliginis_DSM_22696__.RAST.CDS.1047 or Lactobacillus_siliginis_DSM_22696__.RAST.CDS.1350 or Lactobacillus_siliginis_DSM_22696__.RAST.CDS.1372 or Lactobacillus_siliginis_DSM_22696__.RAST.CDS.196 or Lactobacillus_siliginis_DSM_22696__.RAST.CDS.1348

11. L-alanyl-L-leucine transport via ABC system
   L-alanyl-L-leucine [extracellular] + ATP [cytoplasm] + H2O [cytoplasm] → ADP [cytoplasm] + L-alanyl-L-leucine [cytoplasm] + H+ [cytoplasm] + phosphate [cytoplasm]
   Genes: Lactobacillus_siliginis_DSM_22696__.RAST.CDS.1353 or Lactobacillus_siliginis_DSM_22696__.RAST.CDS.1344 or Lactobacillus_siliginis_DSM_22696__.RAST.CDS.1346 or Lactobacillus_siliginis_DSM_22696__.RAST.CDS.1351 or Lactobacillus_siliginis_DSM_22696__.RAST.CDS.1354 or Lactobacillus_siliginis_DSM_22696__.RAST.CDS.1345 or Lactobacillus_siliginis_DSM_22696__.RAST.CDS.1348 or Lactobacillus_siliginis_DSM_22696__.RAST.CDS.196 or Lactobacillus_siliginis_DSM_22696__.RAST.CDS.1350 or Lactobacillus_siliginis_DSM_22696__.RAST.CDS.1372 or Lactobacillus_siliginis_DSM_22696__.RAST.CDS.1047 or Lactobacillus_siliginis_DSM_22696__.RAST.CDS.1048

12. L-alanyl-L-threonine transport via ABC system
   L-alanyl-L-threonine [extracellular] + ATP [cytoplasm] + H2O [cytoplasm] → ADP [cytoplasm] + L-alanyl-L-threonine [cytoplasm] + H+ [cytoplasm] + phosphate [cytoplasm]
   Genes: Lactobacillus_siliginis_DSM_22696__.RAST.CDS.1353 or Lactobacillus_siliginis_DSM_22696__.RAST.CDS.1344 or Lactobacillus_siliginis_DSM_22696__.RAST.CDS.1351 or Lactobacillus_siliginis_DSM_22696__.RAST.CDS.1346 or Lactobacillus_siliginis_DSM_22696__.RAST.CDS.1354 or Lactobacillus_siliginis_DSM_22696__.RAST.CDS.1345 or Lactobacillus_siliginis_DSM_22696__.RAST.CDS.1348 or Lactobacillus_siliginis_DSM_22696__.RAST.CDS.196 or Lactobacillus_siliginis_DSM_22696__.RAST.CDS.1350 or Lactobacillus_siliginis_DSM_22696__.RAST.CDS.1372 or Lactobacillus_siliginis_DSM_22696__.RAST.CDS.1048 or Lactobacillus_siliginis_DSM_22696__.RAST.CDS.1047

13. Allatoin transport in via proton symport
   Allantoin [extracellular] + H+ [extracellular] ⇌ Allantoin [cytoplasm] + H+ [cytoplasm]
   Genes: Lactobacillus_siliginis_DSM_22696__.RAST.CDS.1594

14. arbutin transport via PEP:Pyr PTS
   Arbutin [extracellular] + Phosphoenolpyruvate [cytoplasm] → Arbutin 6-phosphate [cytoplasm] + Pyruvate [cytoplasm]
   Genes: unknown genes and Lactobacillus_siliginis_DSM_22696__.RAST.CDS.295

15. L arginine transport in via proton symport
   L-arginine [extracellular] + H+ [extracellular] → L-arginine [cytoplasm] + H+ [cytoplasm]

16. Y+Lat2 Utilized Transport
   L-arginine [extracellular] + Ornithine [cytoplasm] ⇌ L-arginine [cytoplasm] + Ornithine [extracellular]
   Genes: Lactobacillus_siliginis_DSM_22696__.RAST.CDS.1745 or Lactobacillus_siliginis_DSM_22696__.RAST.CDS.1668 or Lactobacillus_siliginis_DSM_22696__.RAST.CDS.839

17. L-asparagine reversible transport via proton symport
   L-asparagine [extracellular] + H+ [extracellular] ⇌ L-asparagine [cytoplasm] + H+ [cytoplasm]

18. L-aspartate reversible transport via proton symport
   L-aspartate [extracellular] + H+ [extracellular] ⇌ L-aspartate [cytoplasm] + H+ [cytoplasm]

19. Calcium transport via proton antiport, irreversible
   calcium(2+) [extracellular] + H+ [cytoplasm] → calcium(2+) [cytoplasm] + H+ [extracellular]

20. cadmium transport out via ABC system, EC 3.6.3.3, 3.6.3.46
   ATP [cytoplasm] + Cadmium [cytoplasm] + H2O [cytoplasm] → ADP [cytoplasm] + Cadmium [extracellular] + H+ [cytoplasm] + phosphate [cytoplasm]
   Genes: Lactobacillus_siliginis_DSM_22696__.RAST.CDS.1448

21. cadmium transport out via antiport, reversible
   Cadmium [cytoplasm] + H+ [extracellular] + potassium [extracellular] ⇌ Cadmium [extracellular] + H+ [cytoplasm] + potassium [cytoplasm]
   Genes: Lactobacillus_siliginis_DSM_22696__.RAST.CDS.585 or Lactobacillus_siliginis_DSM_22696__.RAST.CDS.47

22. potassium transport via uniport reversible (facilitated diffusion)
   potassium [extracellular] ⇌ potassium [cytoplasm]

23. Zinc transport out via antiport
   H+ [extracellular] + potassium [extracellular] + Zinc [cytoplasm] ⇌ H+ [cytoplasm] + potassium [cytoplasm] + Zinc [extracellular]
   Genes: Lactobacillus_siliginis_DSM_22696__.RAST.CDS.585 or Lactobacillus_siliginis_DSM_22696__.RAST.CDS.47

24. zinc transport via ABC system, EC 3.6.3.5
   ATP [cytoplasm] + H2O [cytoplasm] + Zinc [extracellular] → ADP [cytoplasm] + H+ [cytoplasm] + phosphate [cytoplasm] + Zinc [cytoplasm]
   Genes: Lactobacillus_siliginis_DSM_22696__.RAST.CDS.1699 and Lactobacillus_siliginis_DSM_22696__.RAST.CDS.1698 and Lactobacillus_siliginis_DSM_22696__.RAST.CDS.1700

25. L-cysteinylglycine transport via ABC system
   ATP [cytoplasm] + L-cysteinylglycine [extracellular] + H2O [cytoplasm] → ADP [cytoplasm] + L-cysteinylglycine [cytoplasm] + H+ [cytoplasm] + phosphate [cytoplasm]
   Genes: Lactobacillus_siliginis_DSM_22696__.RAST.CDS.1353 or Lactobacillus_siliginis_DSM_22696__.RAST.CDS.1344 or Lactobacillus_siliginis_DSM_22696__.RAST.CDS.1346 or Lactobacillus_siliginis_DSM_22696__.RAST.CDS.1351 or Lactobacillus_siliginis_DSM_22696__.RAST.CDS.1354 or Lactobacillus_siliginis_DSM_22696__.RAST.CDS.1345 or Lactobacillus_siliginis_DSM_22696__.RAST.CDS.1348 or Lactobacillus_siliginis_DSM_22696__.RAST.CDS.196 or Lactobacillus_siliginis_DSM_22696__.RAST.CDS.1350 or Lactobacillus_siliginis_DSM_22696__.RAST.CDS.1372 or Lactobacillus_siliginis_DSM_22696__.RAST.CDS.1047 or Lactobacillus_siliginis_DSM_22696__.RAST.CDS.1048

26. choline transport via ABC system
   ATP [cytoplasm] + Choline [extracellular] + H2O [cytoplasm] → ADP [cytoplasm] + Choline [cytoplasm] + H+ [cytoplasm] + phosphate [cytoplasm]
   Genes: Lactobacillus_siliginis_DSM_22696__.RAST.CDS.1259 and Lactobacillus_siliginis_DSM_22696__.RAST.CDS.1258 and Lactobacillus_siliginis_DSM_22696__.RAST.CDS.1257 and Lactobacillus_siliginis_DSM_22696__.RAST.CDS.1256

27. choline transport via proton symport, reversible
   Choline [extracellular] + H+ [extracellular] ⇌ Choline [cytoplasm] + H+ [cytoplasm]
   Genes: Lactobacillus_siliginis_DSM_22696__.RAST.CDS.1740

28. Choline ABC transport
   ATP [cytoplasm] + Choline sulfate [extracellular] + H2O [cytoplasm] → ADP [cytoplasm] + Choline sulfate [cytoplasm] + H+ [cytoplasm] + phosphate [cytoplasm]
   Genes: Lactobacillus_siliginis_DSM_22696__.RAST.CDS.1256 and Lactobacillus_siliginis_DSM_22696__.RAST.CDS.1257 and Lactobacillus_siliginis_DSM_22696__.RAST.CDS.1258 and Lactobacillus_siliginis_DSM_22696__.RAST.CDS.1259

29. CO2 Transporter via Diffusion
   CO2 [extracellular] ⇌ CO2 [cytoplasm]

30. cobalt transport in/out via permease (no H+)
   Co2+ [cytoplasm] ⇌ Co2+ [extracellular]
   Genes: Lactobacillus_siliginis_DSM_22696__.RAST.CDS.1430 or Lactobacillus_siliginis_DSM_22696__.RAST.CDS.1532

31. L-carnitine transport via ABC system
   ATP [cytoplasm] + L-Carnitine [extracellular] + H2O [cytoplasm] → ADP [cytoplasm] + L-Carnitine [cytoplasm] + H+ [cytoplasm] + phosphate [cytoplasm]
   Genes: Lactobacillus_siliginis_DSM_22696__.RAST.CDS.1259 and Lactobacillus_siliginis_DSM_22696__.RAST.CDS.1256 and Lactobacillus_siliginis_DSM_22696__.RAST.CDS.1257 and Lactobacillus_siliginis_DSM_22696__.RAST.CDS.1258

32. cytosine transport in via proton symport
   cytosine [extracellular] + H+ [extracellular] → cytosine [cytoplasm] + H+ [cytoplasm]
   Genes: Lactobacillus_siliginis_DSM_22696__.RAST.CDS.1594

33. D-Alanine Transport via Proton Symport
   D-alanine [extracellular] + H+ [extracellular] ⇌ D-alanine [cytoplasm] + H+ [cytoplasm]
   Genes: Lactobacillus_siliginis_DSM_22696__.RAST.CDS.1028 or Lactobacillus_siliginis_DSM_22696__.RAST.CDS.153 or (unknown gene and (Lactobacillus_siliginis_DSM_22696__.RAST.CDS.153 or Lactobacillus_siliginis_DSM_22696__.RAST.CDS.1028))

34. M-diaminopimelic acid ABC transport
   meso-2,6-Diaminoheptanedioate [extracellular] + ATP [cytoplasm] + H2O [cytoplasm] → meso-2,6-Diaminoheptanedioate [cytoplasm] + ADP [cytoplasm] + H+ [cytoplasm] + phosphate [cytoplasm]

35. Dextrin uptake via ABC transporter
   ATP [cytoplasm] + Dextrin [extracellular] + H2O [cytoplasm] → ADP [cytoplasm] + Dextrin [cytoplasm] + H+ [cytoplasm] + phosphate [cytoplasm]

36. Deoxyribose transport via ABC system
   ATP [cytoplasm] + 2-deoxy-D-ribose [extracellular] + H2O [cytoplasm] → ADP [cytoplasm] + 2-deoxy-D-ribose [cytoplasm] + H+ [cytoplasm] + phosphate [cytoplasm]
   Genes: unknown genes and Lactobacillus_siliginis_DSM_22696__.RAST.CDS.1600

37. d_Serine transport via proton symport
   H+ [extracellular] + D-serine [extracellular] ⇌ H+ [cytoplasm] + D-serine [cytoplasm]
   Genes: Lactobacillus_siliginis_DSM_22696__.RAST.CDS.1028 or Lactobacillus_siliginis_DSM_22696__.RAST.CDS.153

38. D-Lactate Transport via Proton Symport
   H+ [extracellular] + D-lactate [extracellular] ⇌ H+ [cytoplasm] + D-lactate [cytoplasm]

39. ethanol reversible transport via proton symport
   Ethanol [extracellular] + H+ [extracellular] ⇌ Ethanol [cytoplasm] + H+ [cytoplasm]

40. iron (II) transport via ABC system
   ATP [cytoplasm] + Fe2+ [extracellular] + H2O [cytoplasm] → ADP [cytoplasm] + Fe2+ [cytoplasm] + H+ [cytoplasm] + phosphate [cytoplasm]

41. iron (III) transport via ABC system, EC 3.6.3.30
   ATP [cytoplasm] + Fe3+ [extracellular] + H2O [cytoplasm] → ADP [cytoplasm] + Fe3+ [cytoplasm] + H+ [cytoplasm] + phosphate [cytoplasm]

42. Folate Transport via Proton Symport
   Folate [extracellular] + H+ [extracellular] ⇌ Folate [cytoplasm] + H+ [cytoplasm]

43. D-fructose transport via PEP:Pyr PTS
   D-Fructose [extracellular] + Phosphoenolpyruvate [cytoplasm] → D-Fructose 1-phosphate [cytoplasm] + Pyruvate [cytoplasm]
   Genes: unknown genes and Lactobacillus_siliginis_DSM_22696__.RAST.CDS.295 and unknown genes

44. Galactitol transport via PEP:Pyr PTS
   galactitol [extracellular] + Phosphoenolpyruvate [cytoplasm] → Galactitol 1-phosphate [cytoplasm] + Pyruvate [cytoplasm]
   Genes: unknown gene and Lactobacillus_siliginis_DSM_22696__.RAST.CDS.295 and unknown genes

45. D-Galactose Transport via Proton Symport
   D-Galactose [extracellular] + 2 H+ [extracellular] ⇌ D-Galactose [cytoplasm] + 2 H+ [cytoplasm]
   Genes: Lactobacillus_siliginis_DSM_22696__.RAST.CDS.426 or Lactobacillus_siliginis_DSM_22696__.RAST.CDS.1601

46. D-glucosamine transport via PEP:Pyr PTS
   D-Glucosamine [extracellular] + Phosphoenolpyruvate [cytoplasm] → D-Glucosamine 6-phosphate [cytoplasm] + Pyruvate [cytoplasm]
   Genes: unknown gene and Lactobacillus_siliginis_DSM_22696__.RAST.CDS.295

47. D-gluconate transport via proton symport, reversible
   D-gluconate [extracellular] + H+ [extracellular] ⇌ D-gluconate [cytoplasm] + H+ [cytoplasm]
   Genes: Lactobacillus_siliginis_DSM_22696__.RAST.CDS.1797 or Lactobacillus_siliginis_DSM_22696__.RAST.CDS.1798

48. D-glucose transport via PEP:Pyr PTS
   D-glucose [extracellular] + Phosphoenolpyruvate [cytoplasm] → D-Glucose 6-phosphate [cytoplasm] + Pyruvate [cytoplasm]
   Genes: unknown genes and Lactobacillus_siliginis_DSM_22696__.RAST.CDS.295 and unknown gene

49. D-glucose transport in via proton symport
   D-glucose [extracellular] + H+ [extracellular] → D-glucose [cytoplasm] + H+ [cytoplasm]
   Genes: Lactobacillus_siliginis_DSM_22696__.RAST.CDS.426 or Lactobacillus_siliginis_DSM_22696__.RAST.CDS.1601

50. L-glutamine transport via ABC system, EC 3.6.3.21
   ATP [cytoplasm] + L-glutamine [extracellular] + H2O [cytoplasm] → ADP [cytoplasm] + L-glutamine [cytoplasm] + H+ [cytoplasm] + phosphate [cytoplasm]
   Genes: unknown gene and Lactobacillus_siliginis_DSM_22696__.RAST.CDS.1355 and Lactobacillus_siliginis_DSM_22696__.RAST.CDS.1357

51. 4-aminobutyrate/glutamate antiport
   4-Aminobutanoate [cytoplasm] + L-glutamate [extracellular] ⇌ 4-Aminobutanoate [extracellular] + L-glutamate [cytoplasm]
   Genes: Lactobacillus_siliginis_DSM_22696__.RAST.CDS.801

52. Glycyl-L-asparagine transport via ABC system
   ATP [cytoplasm] + Glycyl-L-asparagine [extracellular] + H2O [cytoplasm] → ADP [cytoplasm] + Glycyl-L-asparagine [cytoplasm] + H+ [cytoplasm] + phosphate [cytoplasm]
   Genes: Lactobacillus_siliginis_DSM_22696__.RAST.CDS.1353 or Lactobacillus_siliginis_DSM_22696__.RAST.CDS.1344 or Lactobacillus_siliginis_DSM_22696__.RAST.CDS.1346 or Lactobacillus_siliginis_DSM_22696__.RAST.CDS.1351 or Lactobacillus_siliginis_DSM_22696__.RAST.CDS.1345 or Lactobacillus_siliginis_DSM_22696__.RAST.CDS.1354 or Lactobacillus_siliginis_DSM_22696__.RAST.CDS.1047 or Lactobacillus_siliginis_DSM_22696__.RAST.CDS.1048 or Lactobacillus_siliginis_DSM_22696__.RAST.CDS.1372 or Lactobacillus_siliginis_DSM_22696__.RAST.CDS.1350 or Lactobacillus_siliginis_DSM_22696__.RAST.CDS.196 or Lactobacillus_siliginis_DSM_22696__.RAST.CDS.1348

53. Glycyl-L-aspartate transport via ABC system
   ATP [cytoplasm] + Glycyl-L-aspartate [extracellular] + H2O [cytoplasm] → ADP [cytoplasm] + Glycyl-L-aspartate [cytoplasm] + H+ [cytoplasm] + phosphate [cytoplasm]
   Genes: Lactobacillus_siliginis_DSM_22696__.RAST.CDS.1353 or Lactobacillus_siliginis_DSM_22696__.RAST.CDS.1344 or Lactobacillus_siliginis_DSM_22696__.RAST.CDS.1351 or Lactobacillus_siliginis_DSM_22696__.RAST.CDS.1346 or Lactobacillus_siliginis_DSM_22696__.RAST.CDS.1354 or Lactobacillus_siliginis_DSM_22696__.RAST.CDS.1345 or Lactobacillus_siliginis_DSM_22696__.RAST.CDS.1348 or Lactobacillus_siliginis_DSM_22696__.RAST.CDS.196 or Lactobacillus_siliginis_DSM_22696__.RAST.CDS.1372 or Lactobacillus_siliginis_DSM_22696__.RAST.CDS.1350 or Lactobacillus_siliginis_DSM_22696__.RAST.CDS.1048 or Lactobacillus_siliginis_DSM_22696__.RAST.CDS.1047

54. Glycine betaine transport via ABC system
   ATP [cytoplasm] + glycine betaine [extracellular] + H2O [cytoplasm] → ADP [cytoplasm] + glycine betaine [cytoplasm] + H+ [cytoplasm] + phosphate [cytoplasm]
   Genes: Lactobacillus_siliginis_DSM_22696__.RAST.CDS.1732 or Lactobacillus_siliginis_DSM_22696__.RAST.CDS.1733

55. Glycine betaine transport via proton symport, reversible
   glycine betaine [extracellular] + H+ [extracellular] ⇌ glycine betaine [cytoplasm] + H+ [cytoplasm]
   Genes: Lactobacillus_siliginis_DSM_22696__.RAST.CDS.1740

56. Gly-Cys ABC transporter
   ATP [cytoplasm] + Gly-Cys [extracellular] + H2O [cytoplasm] → ADP [cytoplasm] + Gly-Cys [cytoplasm] + H+ [cytoplasm] + phosphate [cytoplasm]
   Genes: Lactobacillus_siliginis_DSM_22696__.RAST.CDS.1344 or Lactobacillus_siliginis_DSM_22696__.RAST.CDS.1353 or Lactobacillus_siliginis_DSM_22696__.RAST.CDS.1346 or Lactobacillus_siliginis_DSM_22696__.RAST.CDS.1351 or Lactobacillus_siliginis_DSM_22696__.RAST.CDS.1345 or Lactobacillus_siliginis_DSM_22696__.RAST.CDS.1354 or Lactobacillus_siliginis_DSM_22696__.RAST.CDS.196 or Lactobacillus_siliginis_DSM_22696__.RAST.CDS.1348 or Lactobacillus_siliginis_DSM_22696__.RAST.CDS.1047 or Lactobacillus_siliginis_DSM_22696__.RAST.CDS.1048 or Lactobacillus_siliginis_DSM_22696__.RAST.CDS.1350 or Lactobacillus_siliginis_DSM_22696__.RAST.CDS.1372

57. Glycerol Transport via Channel
   Glycerol [cytoplasm] ⇌ Glycerol [extracellular]
   Genes: Lactobacillus_siliginis_DSM_22696__.RAST.CDS.1726 or Lactobacillus_siliginis_DSM_22696__.RAST.CDS.1656 or Lactobacillus_siliginis_DSM_22696__.RAST.CDS.1131

58. Glycyl-L-glutamine transport via ABC system
   ATP [cytoplasm] + Glycyl-L-glutamine [extracellular] + H2O [cytoplasm] → ADP [cytoplasm] + Glycyl-L-glutamine [cytoplasm] + H+ [cytoplasm] + phosphate [cytoplasm]
   Genes: Lactobacillus_siliginis_DSM_22696__.RAST.CDS.1344 or Lactobacillus_siliginis_DSM_22696__.RAST.CDS.1353 or Lactobacillus_siliginis_DSM_22696__.RAST.CDS.1346 or Lactobacillus_siliginis_DSM_22696__.RAST.CDS.1351 or Lactobacillus_siliginis_DSM_22696__.RAST.CDS.1345 or Lactobacillus_siliginis_DSM_22696__.RAST.CDS.1354 or Lactobacillus_siliginis_DSM_22696__.RAST.CDS.1048 or Lactobacillus_siliginis_DSM_22696__.RAST.CDS.1047 or Lactobacillus_siliginis_DSM_22696__.RAST.CDS.1350 or Lactobacillus_siliginis_DSM_22696__.RAST.CDS.1372 or Lactobacillus_siliginis_DSM_22696__.RAST.CDS.196 or Lactobacillus_siliginis_DSM_22696__.RAST.CDS.1348